A KEGG organism pathway
Organism: Bartonella kosoy (Prokaryotes > Bacteria > Alphaproteobacteria > Bartonella)
The steps and any description are KEGG's general ones. This genome's genes are matched to them by orthology.

## Reaction sequence 1 (genes listed for only part of it)
1. Acetyl-CoA + Oxaloacetate <=> Citrate. Citrate + CoA <=> Acetyl-CoA + H2O + Oxaloacetate (R00351, EC 2.3.3.1). Catalysed by citrate synthase: gltA (D1093_06120).
2. Citrate <=> cis-Aconitate. Citrate <=> cis-Aconitate + H2O (R01325, EC 4.2.1.3). Catalysed by aconitate hydratase: acnA (D1093_01895).
3. cis-Aconitate <=> Isocitrate. Isocitrate <=> cis-Aconitate + H2O (R01900, EC 4.2.1.3). Catalysed by aconitate hydratase: acnA.
4. Isocitrate => Glyoxylate. Reaction R00479. No gene is listed for this step.
5. Acetyl-CoA + Glyoxylate => (S)-Malate. Reaction R00472 or R00473 then R10612. No gene is listed for this step.
6. (S)-Malate <=> Oxaloacetate. (S)-Malate + NAD+ <=> Oxaloacetate + NADH + H+ (R00342, EC 1.1.1.37). Catalysed by malate dehydrogenase: mdh (D1093_01280).

## Further reactions
Glycine => L-Serine. 5,10-Methylenetetrahydrofolate + Glycine + H2O <=> Tetrahydrofolate + L-Serine (R00945, EC 2.1.2.1). Catalysed by glycine hydroxymethyltransferase: D1093_07055.
Glycine => Ammonia. Glycine + Tetrahydrofolate + NAD+ <=> 5,10-Methylenetetrahydrofolate + Ammonia + CO2 + NADH + H+ (R01221, EC 1.4.1.27). Catalysed by glycine cleavage system P protein (glycine dehydrogenase): gcvP (D1093_08515); dihydrolipoyl dehydrogenase: D1093_01255, lpdA (D1093_05815); glycine cleavage system T protein (aminomethyltransferase): gcvT (D1093_08525); glycine cleavage system H protein: gcvH (D1093_08520).
L-Glutamate => L-Glutamine. ATP + L-Glutamate + Ammonia <=> ADP + Orthophosphate + L-Glutamine (R00253, EC 6.3.1.2). Catalysed by glutamine synthetase: glnA (D1093_03905), D1093_04625.
Acetate => Acetyl-CoA. ATP + Acetate + CoA <=> AMP + Diphosphate + Acetyl-CoA (R00235, EC 6.2.1.1). Catalysed by acetyl-CoA synthetase: acs (D1093_00655).
4-Hydroxy-2-oxoglutarate <=> Pyruvate + Glyoxylate (R00470, EC 4.1.3.42). Catalysed by 2-dehydro-3-deoxyphosphogluconate aldolase / (4S)-4-hydroxy-2-oxoglutarate aldolase: eda (D1093_08485).

## Compounds on the reference map, across all species
Oxygen; CO2; Ammonia; Pyruvate; Acetyl-CoA; L-Glutamate; 2-Oxoglutarate; Hydrogen peroxide; Acetate; Oxaloacetate; Glycine; Succinate; Glyoxylate; Formate; L-Glutamine; L-Serine; Succinyl-CoA; Propanoyl-CoA; Glycerone phosphate; Butanoyl-CoA; (S)-Malate; Citrate; Glycolate; Hydroxypyruvate; 3-Phospho-D-glycerate; Oxalate; D-Glycerate; Glycolaldehyde; Isocitrate; Oxalyl-CoA; Acetoacetyl-CoA; cis-Aconitate; meso-Tartaric acid; 2-Phospho-D-glycerate; (S)-Methylmalonyl-CoA; Formyl-CoA; Crotonoyl-CoA; Pentanoyl-CoA; (R,R)-Tartaric acid; Dihydroxyfumarate; 2-Phosphoglycolate; 4-Hydroxy-2-oxoglutarate; 2-Hydroxy-3-oxopropanoate; D-Ribulose 1,5-bisphosphate; (R)-Methylmalonyl-CoA; Ethylene glycol; Mesaconate; 3-Ethylmalate; 3-Oxalomalate; 3-Propylmalate; Formyl phosphate; 2-Hydroxy-3-oxoadipate; 2-Hydroxy-3-oxosuccinate; trans-2,3-Epoxysuccinate; (R)-3-Hydroxybutanoyl-CoA; L-threo-3-Methylaspartate; L-Malyl-CoA; L-erythro-3-Methylmalyl-CoA; 2-Methylfumaryl-CoA; N-Formylderivatives; (2S)-Ethylmalonyl-CoA; (2S)-Methylsuccinyl-CoA; (2R)-Ethylmalonyl-CoA; D-Ribulose 1-phosphate

Name of this pathway: Glyoxylate and dicarboxylate metabolism - Bartonella kosoy
KEGG pathway bky00630
Class: Metabolism > Carbohydrate metabolism

## Modules complete in this genome
Glycine cleavage system (M00621)

## Related pathways
Glycolysis / Gluconeogenesis; Citrate cycle (TCA cycle); Pentose phosphate pathway; Fatty acid degradation; Purine metabolism; Alanine, aspartate and glutamate metabolism; Glycine, serine and threonine metabolism; Pyruvate metabolism; Carbon fixation by Calvin cycle; Vitamin B6 metabolism; Nitrogen metabolism
